Organism: Mizugakiibacter sediminis. Proteins placed by automatic annotation (unreviewed entries).

Sub-pathway: isocitrate from oxaloacetate
Step 1 of 2: citrate synthase (unknown stereospecificity) (EC 2.3.3.16); citrate (Si)-synthase (EC 2.3.3.1). Genes: MBSD_n1419 (A0A0K8QNX4)
  oxaloacetate + acetyl-CoA + H2O = citrate + CoA + H(+) [RHEA:16845]
Step 1 of 2: citrate synthase (unknown stereospecificity) (EC 2.3.3.16); citrate (Si)-synthase (EC 2.3.3.1); 2-methylcitrate synthase (EC 2.3.3.5). Genes: MBSD_n0689 (A0A0K8QKC6)
  oxaloacetate + acetyl-CoA + H2O = citrate + CoA + H(+) [RHEA:16845]
  propanoyl-CoA + oxaloacetate + H2O = (2S,3S)-2-methylcitrate + CoA + H(+) [RHEA:23780]
Step 2 of 2: aconitate hydratase (EC 4.2.1.3). Genes: MBSD_n2317 (A0A0K8QQI6)
  citrate = D-threo-isocitrate [RHEA:10336]

Sub-pathway: succinate from succinyl-CoA (ligase route)
Step 1 of 1: succinate--CoA ligase (ADP-forming) (EC 6.2.1.5); succinate--CoA ligase (GDP-forming) (EC 6.2.1.4). Genes: sucC (MBSD_n1631, A0A0K8QN42), sucD (MBSD_n1630, A0A0K8QN64)
  succinate + ATP + CoA = succinyl-CoA + ADP + phosphate [RHEA:17661]
  GTP + succinate + CoA = succinyl-CoA + GDP + phosphate [RHEA:22120]

Sub-pathway: fumarate from succinate (eukaryal route)
Step 1 of 1: succinate dehydrogenase (EC 1.3.5.1). Genes: MBSD_n2632 (A0A0K8QRM8)
  a quinone + succinate = fumarate + a quinol [RHEA:40523]

Sub-pathway: (S)-malate from fumarate
Step 1 of 1: fumarate hydratase (EC 4.2.1.2). Genes: fumC (MBSD_n1736, A0A0K8QNH4)
  (S)-malate = fumarate + H2O [RHEA:12460]

Not placed at a step:
Other members. Genes: MBSD_n2633 (A0A0K8QSD6)

Pathway: tricarboxylic acid cycle (carbohydrate metabolism) in Mizugakiibacter sediminis.
